MapMan bin: Protein biosynthesis > ribosome biogenesis > large ribosomal subunit (LSU) > LSU proteome > component RPL35
Species: Pisum sativum
Database: MapMan bin assignment (PLAZA 5.0)
Identifier: 17.1.2.1.35
Parent bin: Protein biosynthesis > ribosome biogenesis > large ribosomal subunit (LSU) > LSU proteome

Genes assigned to this bin (3):
- Psat6g237680
- Psat6g066080
- Psat7g220200
